Organism: Halothermothrix orenii H 168. Proteins placed by automatic annotation (unreviewed entries).

Sub-pathway: L-glutamate 5-semialdehyde from L-glutamate
Step 1 of 2: glutamate 5-kinase (EC 2.7.2.11). Genes: proB (Hore_01920, B8D0Y5)
  L-glutamate + ATP = L-glutamyl 5-phosphate + ADP [RHEA:14877]

Sub-pathway: L-proline from L-glutamate 5-semialdehyde
Step 1 of 1: pyrroline-5-carboxylate reductase (EC 1.5.1.2). Genes: proC (Hore_01940, B8D0Y7)
  L-proline + NADP(+) = (S)-1-pyrroline-5-carboxylate + NADPH + 2 H(+) [RHEA:14109]
  L-proline + NAD(+) = (S)-1-pyrroline-5-carboxylate + NADH + 2 H(+) [RHEA:14105]

Pathway: L-proline biosynthesis (amino-acid biosynthesis) in Halothermothrix orenii H 168.
